Efferocytosis - Moniliophthora perniciosa
KEGG pathway mpr04148
Organism: Moniliophthora perniciosa (Eukaryotes > Fungi > Basidiomycetes > Agaricomycetes)
The steps and any description are KEGG's general ones. This genome's genes are matched to them by orthology.
Class: Cellular Processes > Transport and catabolism

Interactions and regulation (reference wiring, genes placed by orthology):
- Key: -> activation, -| inhibition, => induced expression, =| repressed expression, --- binding, -+- dissociation, ..> indirect effect, -/- lost interaction, ... state change.
- MPER_09506 [DRS2] ... Phosphatidylserine
- MPER_12432 [RAB5B] --- MPER_08348 [VPS3] group (MPER_08348 [VPS3], MPER_09072 [VPS3], MPER_06497 [VPS8], MPER_12601 [VPS11], MPER_04158 [VPS16], MPER_07809 [VPS18], MPER_10010 [VPS33A])
- MPER_12601 [VPS11] group (MPER_12601 [VPS11], MPER_04158 [VPS16], MPER_07809 [VPS18], MPER_10010 [VPS33A], MPER_04672 [VPS39], MPER_12232 [VPS39], MPER_04671 [VPS41]) --- MPER_10266 [RAB7A]

Genes:
- MPER_04158: hypothetical protein [K20180]
- MPER_04671: hypothetical protein [K20184]
- MPER_04672: hypothetical protein [K20183]
- MPER_06441: hypothetical protein [K01476; EC 3.5.3.1]
- MPER_06497: hypothetical protein [K20178]
- MPER_07809: hypothetical protein [K20181]
- MPER_08348: hypothetical protein [K20177]
- MPER_08520: hypothetical protein [K00411; EC 7.1.1.8]
- MPER_09072: hypothetical protein [K20177]
- MPER_09506: hypothetical protein [K14802; EC 7.6.2.1]
- MPER_10010: hypothetical protein [K20182]
- MPER_10266: hypothetical protein [K07897; EC 3.6.5.2]
- MPER_12232: hypothetical protein [K20183]
- MPER_12432: hypothetical protein [K07888, K07889]
- MPER_12601: hypothetical protein [K20179]
- MPER_13703: hypothetical protein [K04371; EC 2.7.11.24]
- MPER_14395: hypothetical protein [K04371; EC 2.7.11.24]

Compounds on the reference map, across all species:
ATP; NAD+; S-Adenosyl-L-methionine; D-Glucose; L-Arginine; L-Methionine; UTP; L-Ornithine; Putrescine; Fatty acid; (S)-Lactate; Cholesterol; Prostaglandin E2; Cholesterol ester; Phosphatidylserine; 1-Acyl-sn-glycero-3-phosphocholine; Sphingosine 1-phosphate; Lipoxin A4; 25-Hydroxycholesterol; Cholest-5-ene-3beta,26-diol; Resolvin D1

Related pathways:
- Glycolysis / Gluconeogenesis; Phagosome
